AGORA2 Paeniclostridium sordellii SSCC26591, a genome-scale metabolic model of Paeniclostridium sordellii SSCC26591: subsystems with one or two reactions
Reactions are grouped by the subsystem they have in other AGORA2 strains.

1. 3-oxoadipyl-CoA thiolase, EC 2.3.1.174
   Coenzyme A + 3-Oxoadipyl-CoA => Acetyl-CoA + Succinyl-CoA  (cytoplasm)
Subsystem: Benzoate degradation

1. 5 carboxy 2 oxohept 3 enedioate decarboxylation, EC 4.1.1.68
   5-Carboxy-2-oxohept-3-enedioate + proton => 2-Hydroxyhepta-2-4-dienedioate + Carbon dioxide  (cytoplasm)
   Genes: Paeniclostridium_sordellii_SSCC26591__.RAST.CDS.2790
2. Tyrosine Transaminase, EC 2.6.1.1, 2.6.1.5, 2.6.1.57, 2.6.1.9
   2-Oxoglutarate + L-tyrosine <=> 3-(4-hydroxyphenyl)pyruvate + L-glutamate  (cytoplasm)
   Genes: Paeniclostridium_sordellii_SSCC26591__.RAST.CDS.2562 or Paeniclostridium_sordellii_SSCC26591__.RAST.CDS.3310 or Paeniclostridium_sordellii_SSCC26591__.RAST.CDS.84 or Paeniclostridium_sordellii_SSCC26591__.RAST.CDS.2135 or Paeniclostridium_sordellii_SSCC26591__.RAST.CDS.1284 or Paeniclostridium_sordellii_SSCC26591__.RAST.CDS.2324 or Paeniclostridium_sordellii_SSCC26591__.RAST.CDS.191 or Paeniclostridium_sordellii_SSCC26591__.RAST.CDS.1732 or Paeniclostridium_sordellii_SSCC26591__.RAST.CDS.445 or Paeniclostridium_sordellii_SSCC26591__.RAST.CDS.2324 or (unknown gene and Paeniclostridium_sordellii_SSCC26591__.RAST.CDS.1280)
Subsystem: Tyrosine metabolism

1. L-arabinitol:NADP oxidoreductase, EC 1.1.1.21
   L-arabinitol + Nicotinamide adenine dinucleotide phosphate <=> L-arabinose + proton + Nicotinamide adenine dinucleotide phosphate - reduced  (cytoplasm)
   Genes: Paeniclostridium_sordellii_SSCC26591__.RAST.CDS.297
Subsystem: Pentose and glucuronate interconversions

1. Acetyl Coenzyme A C-Acetyltransferase, EC 2.3.1.9
   2 Acetyl-CoA <=> Acetoacetyl-CoA + Coenzyme A  (cytoplasm)
2. Tryptophanase (L-tryptophan) irreversible
   Water + L-tryptophan => Indole + Ammonium + Pyruvate  (cytoplasm)
   Genes: Paeniclostridium_sordellii_SSCC26591__.RAST.CDS.498
Subsystem: Tryptophan metabolism

1. Acetyl Coenzyme A Acp Transacylase, EC 2.3.1.38
   acyl carrier protein + Acetyl-CoA <=> Acetyl-ACP + Coenzyme A  (cytoplasm)
   Genes: Paeniclostridium_sordellii_SSCC26591__.RAST.CDS.2396 and Paeniclostridium_sordellii_SSCC26591__.RAST.CDS.2401
2. Malonyl Coenzyme A-Acp Transacylase, EC 2.3.1.85
   acyl carrier protein + Malonyl-CoA <=> Coenzyme A + Malonyl-[acyl-carrier protein]  (cytoplasm)
   Genes: Paeniclostridium_sordellii_SSCC26591__.RAST.CDS.2399
Subsystem: Fatty acid oxidation

1. Alanyl Aminopeptidase (Cys-Gly), EC 3.4.11.1, 3.4.11.2, 3.4.11.23, 3.4.13.-, 3.4.13.18
   L-cysteinylglycine + Water => L-cysteine + Glycine  (cytoplasm)
   Genes: Paeniclostridium_sordellii_SSCC26591__.RAST.CDS.1191 or Paeniclostridium_sordellii_SSCC26591__.RAST.CDS.953 or Paeniclostridium_sordellii_SSCC26591__.RAST.CDS.2348 or Paeniclostridium_sordellii_SSCC26591__.RAST.CDS.401 or Paeniclostridium_sordellii_SSCC26591__.RAST.CDS.1760 or Paeniclostridium_sordellii_SSCC26591__.RAST.CDS.3027 or Paeniclostridium_sordellii_SSCC26591__.RAST.CDS.1503
2. Gamma-glutamyltransferase, EC 2.3.2.2
   L-cysteinylglycine + L-glutamate => Reduced glutathione + Water  (cytoplasm)
Subsystem: Glutathione metabolism

1. NG,NG-Dimethyl-L-arginine dimethylamidohydrolase, EC 3.5.3.18
   NG,NG-Dimethyl-L-arginine + Water <=> L-citrulline + Dimethylamine  (cytoplasm)
   Genes: Paeniclostridium_sordellii_SSCC26591__.RAST.CDS.1435
2. Peptide-methionine thioredoxin-disulfide S-oxidoreductase
   Water + Peptide-L-methionine + Oxidized thioredoxin <=> Peptide-L-methionine (R)-S-oxide + Reduced thioredoxin  (cytoplasm)
   Genes: Paeniclostridium_sordellii_SSCC26591__.RAST.CDS.3221
Subsystem: Others

1. Sulfite reductase (ferredoxin), EC 1.8.7.1
   3 Oxidized ferredoxin + 3 Water + Hydrogen sulfide <=> 3 Reduced ferredoxin + 2 proton + Sulfite  (cytoplasm)
   Genes: Paeniclostridium_sordellii_SSCC26591__.RAST.CDS.1842
2. Thioredoxin reductase (EC 1.8.1.9)
   proton + Nicotinamide adenine dinucleotide phosphate - reduced + Oxidized thioredoxin <=> Nicotinamide adenine dinucleotide phosphate + Reduced thioredoxin  (cytoplasm)
   Genes: Paeniclostridium_sordellii_SSCC26591__.RAST.CDS.2030 or Paeniclostridium_sordellii_SSCC26591__.RAST.CDS.2296 or Paeniclostridium_sordellii_SSCC26591__.RAST.CDS.1239
Subsystem: Sulfur metabolism

1. Glucose-1-Phosphate Thymidylyltransferase, EC 2.7.7.24
   dTTP + D-Glucose 1-phosphate + proton => dTDP-glucose(2-) + Diphosphate  (cytoplasm)
   Genes: Paeniclostridium_sordellii_SSCC26591__.RAST.CDS.2253
2. DTDPglucose 4, 6-Dehydratase, EC 4.2.1.46
   dTDP-glucose(2-) => dTDP-4-dehydro-6-deoxy-alpha-D-glucose(2-) + Water  (cytoplasm)
   Genes: Paeniclostridium_sordellii_SSCC26591__.RAST.CDS.2251
Subsystem: Nucleotide sugar metabolism

1. glutamyl-tRNA reductase, EC 1.2.1.70
   L-Glutamyl-tRNA(Glu) + proton + Nicotinamide adenine dinucleotide phosphate - reduced => L-Glutamate 1-semialdehyde + Nicotinamide adenine dinucleotide phosphate + tRNA (Glu)  (cytoplasm)
   Genes: Paeniclostridium_sordellii_SSCC26591__.RAST.CDS.1169
2. Glutamyl-tRNA synthetase, EC 6.1.1.17
   ATP + L-glutamate + tRNA (Glu) => AMP + L-Glutamyl-tRNA(Glu) + Diphosphate  (cytoplasm)
   Genes: Paeniclostridium_sordellii_SSCC26591__.RAST.CDS.1224
Subsystem: tRNA Charging

1. GTP Cyclohydrolase I, EC 3.5.4.16
   GTP + Water => 7,8-dihydroneopterin 3-triphosphate(4-) + Formate + proton  (cytoplasm)
   Genes: Paeniclostridium_sordellii_SSCC26591__.RAST.CDS.1030
Subsystem: Tetrahydrobiopterin metabolism

1. Carboxylic Acid Dissociation, EC 4.2.1.1
   Carbon dioxide + Water <=> proton + Bicarbonate  (cytoplasm)
   Genes: Paeniclostridium_sordellii_SSCC26591__.RAST.CDS.3213
Subsystem: Miscellaneous

1. Spore photoproduct lyase (EC 4.1.99.-)
   2-Methylnaphthalene + Fumarate => Naphthyl-2-methyl-succinic acid  (cytoplasm)
   Genes: Paeniclostridium_sordellii_SSCC26591__.RAST.CDS.767
Subsystem: Naphthalene degradation

1. Oxaloacetate Decarboxylase, EC 1.1.1.38, 1.1.1.40, 4.1.1.-, 4.1.1.3
   proton + Oxaloacetate => Carbon dioxide + Pyruvate  (cytoplasm)
   Genes: Paeniclostridium_sordellii_SSCC26591__.RAST.CDS.2040 or Paeniclostridium_sordellii_SSCC26591__.RAST.CDS.985 or Paeniclostridium_sordellii_SSCC26591__.RAST.CDS.2037
Subsystem: Unassigned

1. Inorganic Diphosphatase, EC 3.6.1.1
   Water + Diphosphate => proton + 2 hydrogenphosphate  (cytoplasm)
   Genes: Paeniclostridium_sordellii_SSCC26591__.RAST.CDS.2963
Subsystem: Oxidative phosphorylation

1. RE1944, EC 2.3.1.65
   ATP + Lipoate <=> lipoyl-AMP(1-) + Diphosphate  (cytoplasm)
   Genes: Paeniclostridium_sordellii_SSCC26591__.RAST.CDS.3053
Subsystem: Lipoate metabolism

1. Isochorismate pyruvate-lyase (salicylate-forming), EC 4.1.99.-
   Isochorismate => Pyruvate + Salicylic acid, o-Hydroxybenzoic acid  (cytoplasm)
   Genes: Paeniclostridium_sordellii_SSCC26591__.RAST.CDS.767
Subsystem: Biosynthesis of siderophore group nonribosomal peptides

1. Selenophosphate Synthase, EC 2.7.9.3
   ATP + Water + Selenide => AMP + hydrogenphosphate + Selenophosphate  (cytoplasm)
   Genes: Paeniclostridium_sordellii_SSCC26591__.RAST.CDS.247
Subsystem: Selenoamino acid metabolism

1. Superoxide Dismutase, EC 1.15.1.1
   2 proton + 2 superoxide => Hydrogen peroxide + O2  (cytoplasm)
   Genes: Paeniclostridium_sordellii_SSCC26591__.RAST.CDS.1926 or Paeniclostridium_sordellii_SSCC26591__.RAST.CDS.1894
2. hydrogen peroxide reductase (thioredoxin), EC 1.11.1.7
   Hydrogen peroxide + Reduced thioredoxin => 2 Water + Oxidized thioredoxin  (cytoplasm)
   Genes: Paeniclostridium_sordellii_SSCC26591__.RAST.CDS.2031 or Paeniclostridium_sordellii_SSCC26591__.RAST.CDS.1240 or Paeniclostridium_sordellii_SSCC26591__.RAST.CDS.2295
Subsystem: ROS detoxification

1. dTDP-4-dehydrorhamnose reductase, reversible, EC 1.1.1.133
   dTDP-4-dehydro-6-deoxy-L-mannose(2-) + proton + Nicotinamide adenine dinucleotide phosphate - reduced <=> dTDP-L-rhamnose + Nicotinamide adenine dinucleotide phosphate  (cytoplasm)
   Genes: Paeniclostridium_sordellii_SSCC26591__.RAST.CDS.2250
Subsystem: Lipopolysaccharide biosynthesis